One subsystem of Path2Models BMID000000141179, a genome-scale metabolic model of Cryptosporidium parvum (strain Iowa II): 2 reactions and 5 genes.
The model assigns no subsystems; reactions are grouped by the KEGG pathway of their KEGG reaction, so a group may be only a fragment of its pathway. Arrows are two-way because the pipeline did not curate directions.

1. R05916_c, EC 2.4.1.198
   UDP + MNXM9315 <=> UDP-N-acetyl-alpha-D-glucosamine(2-) + a 1-phosphatidyl-1D-myo-inositol  (intracellular)
   Genes: cgd2_840 or cgd6_4600 or cgd1_3380 or cgd4_2100
   KEGG R05916

2. R05919_c
   Dolichyl phosphate + MNXM9293 <=> Dolichyl phosphate D-mannose + MNXM9282  (intracellular)
   Genes: cgd1_3720
   KEGG R05919

Genes: cgd2_840, cgd6_4600, cgd1_3380, cgd4_2100, cgd1_3720

Subsystem: Glycosylphosphatidylinositol(GPI)-anchor biosynthesis